Phosphatidylethanolamine biosynthesis in Paenibacillus agaridevorans

Class: Phospholipid metabolism. Proteins placed by automatic annotation (unreviewed entries).

Other members. Genes: PAT3040_00887 (A0A2R5EIE1), PAT3040_03471 (A0A2R5EZU6)
